Roseitalea-porphyridii (paromita98/RECONSTRUCTION-OF-GENOME-SCALE-METABOLIC-MODEL): 4-amino-2-methyl-5-diphosphomethylpyrimidine biosynthesis II
Organism: Roseitalea porphyridii
9 reactions and 1 gene.

1. Pyridoxine:NADP+ 4-oxidoreductase, EC 1.1.1.65
   NADP + Pyridoxol <=> H+ + NADPH + Pyridoxal  (cytosol)

2. ATP:pyridoxal 5'-phosphotransferase, EC 2.7.1.35
   ATP + Pyridoxal => H+ + ADP + Pyridoxal phosphate  (cytosol)

3. pyridoxine 5'-phosphate oxidase (anaerboic, EC 1.4.3.5
   NAD + Pyridoxine phosphate <=> H+ + NADH + Pyridoxal phosphate  (cytosol)
   Genes: NZ_CP036532_1_990824_991414

4. Pyridoxamine:oxygen oxidoreductase (deaminating), EC 1.4.3.5
   H2O + O2 + PM => H2O2 + NH3 + Pyridoxal  (cytosol)
   Genes: NZ_CP036532_1_990824_991414

5. Pyridoxine:oxygen oxidoreductase (deaminating), EC 1.4.3.5
   O2 + Pyridoxol => H2O2 + Pyridoxal  (cytosol)
   Genes: NZ_CP036532_1_990824_991414

6. ATP:pyridoxine 5'-phosphotransferase, EC 2.7.1.35
   ATP + Pyridoxol => H+ + ADP + Pyridoxine phosphate  (cytosol)

7. Pyridoxine 5-phosphate:oxygen oxidoreductase (deaminating), EC 1.4.3.5
   O2 + Pyridoxine phosphate => H2O2 + Pyridoxal phosphate  (cytosol)
   Genes: NZ_CP036532_1_990824_991414

8. ATP:pyridoxal 5'-phosphotransferase, EC 2.7.1.35
   ATP + PM => H+ + ADP + Pyridoxamine phosphate  (cytosol)

9. Pyridoxamine-5'-phosphate:oxygen oxidoreductase (deaminating), EC 1.4.3.5
   H2O + O2 + Pyridoxamine phosphate => H2O2 + NH3 + Pyridoxal phosphate  (cytosol)
   Genes: NZ_CP036532_1_990824_991414